Organism: Mycobacterium bourgelatii. Proteins placed by automatic annotation (unreviewed entries).

Other members. Genes: MBOU_26800 (A0A7I9YPU1), MBOU_26790 (A0A7I9YPV0)

Pathway: L-ascorbate biosynthesis (cofactor biosynthesis) in Mycobacterium bourgelatii.
